Lysine degradation - Fusarium keratoplasticum
KEGG pathway fkr00310
Organism: Fusarium keratoplasticum (Eukaryotes > Fungi > Ascomycetes > Sordariomycetes)
The steps and any description are KEGG's general ones. This genome's genes are matched to them by orthology.
Class: Metabolism > Amino acid metabolism

Reactions
- 5-Oxopentanoate <=> Glutarate. 5-Oxopentanoate + NAD+ + H2O <=> Glutarate + NADH + H+ (R02401, EC 1.2.1.20). Catalysed by succinate-semialdehyde dehydrogenase / glutarate-semialdehyde dehydrogenase: NCS57_00141000, NCS57_00517600, NCS57_00532800, NCS57_00616500, NCS57_00796400, NCS57_00847700, NCS57_00940700, NCS57_00952800, NCS57_01418200.
- Glutaryl-CoA => Crotonoyl-CoA. Glutaryl-CoA + Electron-transferring flavoprotein <=> Crotonoyl-CoA + Reduced electron-transferring flavoprotein + CO2 (R02488, EC 1.3.8.6). Catalysed by glutaryl-CoA dehydrogenase: NCS57_00700500.
- Crotonoyl-CoA => (S)-3-Hydroxybutanoyl-CoA. (S)-3-Hydroxybutanoyl-CoA <=> Crotonoyl-CoA + H2O (R03026, EC 4.2.1.17). Catalysed by enoyl-CoA hydratase: NCS57_00485300, NCS57_00621700, NCS57_01415900.
- (S)-3-Hydroxybutanoyl-CoA <=> Acetoacetyl-CoA. (S)-3-Hydroxybutanoyl-CoA + NAD+ <=> Acetoacetyl-CoA + NADH + H+ (R01975, EC 1.1.1.35). Catalysed by 3-hydroxyacyl-CoA dehydrogenase: NCS57_01257600.
- Acetoacetyl-CoA => Acetyl-CoA. 2 Acetyl-CoA <=> CoA + Acetoacetyl-CoA (R00238, EC 2.3.1.9). Catalysed by acetyl-CoA C-acetyltransferase: NCS57_00167400, NCS57_00246500.
- [Dihydrolipoyllysine-residue succinyltransferase] S-glutaryldihydrolipoyllysine => Glutaryl-CoA. Glutaryl-CoA + Enzyme N6-(dihydrolipoyl)lysine <=> CoA + [Dihydrolipoyllysine-residue succinyltransferase] S-glutaryldihydrolipoyllysine (R02571, EC 2.3.1.61). Catalysed by 2-oxoglutarate dehydrogenase E2 component (dihydrolipoamide succinyltransferase): NCS57_00547500, NCS57_00683400.
- Enzyme N6-(dihydrolipoyl)lysine => Enzyme N6-(lipoyl)lysine. Enzyme N6-(dihydrolipoyl)lysine + NAD+ <=> Enzyme N6-(lipoyl)lysine + NADH + H+ (R07618, EC 1.8.1.4). Catalysed by dihydrolipoyl dehydrogenase: NCS57_00549800.
- L-Lysine => N6-(L-1,3-Dicarboxypropyl)-L-lysine. N6-(L-1,3-Dicarboxypropyl)-L-lysine + NAD+ + H2O <=> L-Lysine + 2-Oxoglutarate + NADH + H+ (R00715, EC 1.5.1.7). Catalysed by saccharopine dehydrogenase (NAD+, L-lysine forming): NCS57_00687100.
- N6-(L-1,3-Dicarboxypropyl)-L-lysine <=> L-2-Aminoadipate 6-semialdehyde. N6-(L-1,3-Dicarboxypropyl)-L-lysine + NADP+ + H2O <=> L-Glutamate + L-2-Aminoadipate 6-semialdehyde + NADPH + H+ (R02315, EC 1.5.1.10). Catalysed by saccharopine dehydrogenase (NADP+, L-glutamate forming): NCS57_00474100, NCS57_01125000.
- L-Pipecolate => (S)-2,3,4,5-Tetrahydropyridine-2-carboxylate. L-Pipecolate + Oxygen <=> (S)-2,3,4,5-Tetrahydropyridine-2-carboxylate + Hydrogen peroxide (R02204, EC 1.5.3.7). Catalysed by sarcosine oxidase / L-pipecolate oxidase: NCS57_00332200, NCS57_00343200, NCS57_00391000, NCS57_00477800, NCS57_00653300, NCS57_00676000, NCS57_00958600, NCS57_00993500, NCS57_01014600, NCS57_01254100, NCS57_01301600, NCS57_01320000, NCS57_01330100, NCS57_01456200, NCS57_01461600.
- Protein lysine => Protein N6-methyl-L-lysine. Protein lysine + S-Adenosyl-L-methionine <=> Protein N6-methyl-L-lysine + S-Adenosyl-L-homocysteine (R03875, EC 2.1.1.354, 2.1.1.359, 2.1.1.360). Catalysed by [histone H3]-lysine4 N-trimethyltransferase ASH1L: NCS57_00444500; [histone H3]-lysine4 N-trimethyltransferase SETD1: NCS57_01113900; [histone H3]-lysine79 N-trimethyltransferase: NCS57_00882800; [histone H3]-lysine36 N-trimethyltransferase: NCS57_01028800.
- Protein N6-methyl-L-lysine => Protein N6,N6-dimethyl-L-lysine. S-Adenosyl-L-methionine + Protein N6-methyl-L-lysine <=> S-Adenosyl-L-homocysteine + Protein N6,N6-dimethyl-L-lysine (R04866, EC 2.1.1.354, 2.1.1.359, 2.1.1.360, 2.1.1.362). Catalysed by [histone H3]-lysine4 N-trimethyltransferase ASH1L: NCS57_00444500; [histone H3]-lysine4 N-trimethyltransferase SETD1: NCS57_01113900; [histone H3]-lysine79 N-trimethyltransferase: NCS57_00882800; [histone H4]-N-methyl-L-lysine20 N-methyltransferase: NCS57_00654200; [histone H3]-lysine36 N-trimethyltransferase: NCS57_01028800.
- Protein N6,N6-dimethyl-L-lysine => Protein N6,N6,N6-trimethyl-L-lysine. S-Adenosyl-L-methionine + Protein N6,N6-dimethyl-L-lysine <=> S-Adenosyl-L-homocysteine + Protein N6,N6,N6-trimethyl-L-lysine (R04867, EC 2.1.1.354, 2.1.1.359, 2.1.1.360). Catalysed by [histone H3]-lysine4 N-trimethyltransferase ASH1L: NCS57_00444500; [histone H3]-lysine4 N-trimethyltransferase SETD1: NCS57_01113900; [histone H3]-lysine79 N-trimethyltransferase: NCS57_00882800; [histone H3]-lysine36 N-trimethyltransferase: NCS57_01028800.
- N6,N6,N6-Trimethyl-L-lysine => (3S)-3-Hydroxy-N6,N6,N6-trimethyl-L-lysine. N6,N6,N6-Trimethyl-L-lysine + 2-Oxoglutarate + Oxygen <=> (3S)-3-Hydroxy-N6,N6,N6-trimethyl-L-lysine + Succinate + CO2 (R03451, EC 1.14.11.8). Catalysed by trimethyllysine dioxygenase: NCS57_01145400.
- 4-Trimethylammoniobutanal => 4-Trimethylammoniobutanoate. 4-Trimethylammoniobutanal + NAD+ + H2O <=> 4-Trimethylammoniobutanoate + NADH + H+ (R03283, EC 1.2.1.3). Catalysed by aldehyde dehydrogenase (NAD+): NCS57_00129000, NCS57_00164600, NCS57_00360000, NCS57_00517000, NCS57_00517700, NCS57_00669600, NCS57_00758600, NCS57_00793400, NCS57_00806100, NCS57_00829700, NCS57_00848600, NCS57_00907400, NCS57_01068000, NCS57_01223600, NCS57_01254900, NCS57_01430900, NCS57_01467000, NCS57_01488100.
